# Ccnd3
Organism: Rattus norvegicus (translated from human by orthology)
Modification: phosphorylation

Substrates and sites (the sources may list a subunit or partner of the modifying enzyme):
Pak1: Ser174 [SIGNOR; PMID 19520772]
Runx1: Ser21 [SIGNOR; PMID 21059642]